Organism: Lentilactobacillus kosonis. Proteins placed by automatic annotation (unreviewed entries).

Sub-pathway: FAD from FMN
Step 1 of 1: FAD synthase (EC 2.7.7.2); riboflavin kinase (EC 2.7.1.26). Genes: NBRC111893_1255 (A0A401FL52)
  FMN + ATP + H(+) = FAD + diphosphate [RHEA:17237]
  riboflavin + ATP = FMN + ADP + H(+) [RHEA:14357]

Pathway: FAD biosynthesis (cofactor biosynthesis) in Lentilactobacillus kosonis.
